Pathway: Teichoic acid biosynthesis - Gloeobacter morelensis
KEGG pathway gml00552
Organism: Gloeobacter morelensis (Prokaryotes > Bacteria > Cyanobacteriota > Gloeobacter)
Derived from the reference map by orthology, which does not show that the pathway is active here.
Class: Metabolism > Glycan biosynthesis and metabolism

Teichoic acids (TAs) are a class of cell surface glycopolymers found in the cell wall of Gram-positive bacteria. They are anionic polymers consisting of glycerol phosphate (GroP) or ribitol phosphate (RboP) repeat units linked by phosphodiester bonds. There are two types of teichoic acids: wall teichoic acid (WTA), which is attached to peptidoglycan by a disaccharide linkage unit, and lipoteichoic acid (LTA), which is attached to the plasma membrane by the Glc-DAG anchor. The repat units of both WTA and LTA may further be modified by glycosyl residues and/or D-alanine esters, generating structural variations.

Reactions
* di-trans,poly-cis-Undecaprenyl diphosphate => di-trans,poly-cis-Undecaprenyl phosphate. di-trans,poly-cis-Undecaprenyl diphosphate + H2O <=> di-trans,poly-cis-Undecaprenyl phosphate + Orthophosphate (R05627, EC 3.6.1.27). Catalysed by undecaprenyl-diphosphatase: ISF26_20730.
* UDP-N-acetyl-D-glucosamine + di-trans,poly-cis-Undecaprenyl phosphate => N-Acetyl-alpha-D-glucosaminyl-diphospho-ditrans,octacis-undecaprenol. UDP-N-acetyl-D-glucosamine + di-trans,poly-cis-Undecaprenyl phosphate <=> N-Acetyl-alpha-D-glucosaminyl-diphospho-ditrans,octacis-undecaprenol + UMP (R12859, EC 2.7.8.33). Catalysed by UDP-GlcNAc:undecaprenyl-phosphate/decaprenyl-phosphate GlcNAc-1-phosphate transferase: ISF26_22415.
* N-Acetyl-alpha-D-glucosaminyl-diphospho-ditrans,octacis-undecaprenol + UDP-N-acetyl-D-mannosamine => N-Acetyl-beta-D-mannosaminyl-(1->4)-N-acetyl-alpha-D-glucosaminyl-diphospho-ditrans,octacis-undecaprenol. UDP-N-acetyl-D-mannosamine + N-Acetyl-alpha-D-glucosaminyl-diphospho-ditrans,octacis-undecaprenol <=> N-Acetyl-beta-D-mannosaminyl-(1->4)-N-acetyl-alpha-D-glucosaminyl-diphospho-ditrans,octacis-undecaprenol + UDP (R06129, EC 2.4.1.187). Catalysed by N-acetylglucosaminyldiphosphoundecaprenol N-acetyl-beta-D-mannosaminyltransferase: ISF26_15870.
* UDP-D-glucose + 1,2-Diacyl-sn-glycerol => beta-Glc-DAG. UDP-D-glucose + 1,2-Diacyl-sn-glycerol <=> UDP + beta-Glc-DAG (R12898, EC 2.4.1.315). Catalysed by processive 1,2-diacylglycerol beta-glucosyltransferase: ISF26_09115.
* UDP-D-glucose + beta-Glc-DAG => Glc2-DAG. UDP-D-glucose + beta-Glc-DAG <=> UDP + Glc2-DAG (R12899, EC 2.4.1.315). Catalysed by processive 1,2-diacylglycerol beta-glucosyltransferase: ISF26_09115.

Other genes on the map
* ISF26_09525: LCP family protein [K01005; EC 2.7.8.-]
